One subsystem of Path2Models BMID000000140447, a genome-scale metabolic model of Photorhabdus asymbiotica subsp. asymbiotica (strain ATCC 43949 / 3105-77): 7 reactions and 13 genes.
The model assigns no subsystems; reactions are grouped by the KEGG pathway of their KEGG reaction, so a group may be only a fragment of its pathway. Arrows are two-way because the pipeline did not curate directions.

1. ATP:D-glucose 6-phosphotransferase, EC 2.7.1.1, 2.7.1.2
   H(+) + beta-D-glucose 6-phosphate(2-) + ADP <=> ATP + D-glucopyranose  (intracellular)
   Genes: PAU_01412
   KEGG R00299

2. 1D-myo-inositol-3-phosphate lyase (isomerizing), EC 5.5.1.4
   beta-D-glucose 6-phosphate(2-) <=> 1D-myo-inositol 3-phosphate(2-)  (intracellular)
   Genes: PAU_02129 or PAU_02396
   KEGG R07324

3. 1D-myo-Inositol 3-phosphate phosphohydrolase, EC 3.1.3.25
   H2O + 1D-myo-inositol 3-phosphate(2-) <=> myo-inositol + phosphate  (intracellular)
   Genes: PAU_01359 or PAU_02131
   KEGG R01187

4. myo-Inositol:NAD+ 2-oxidoreductase, EC 1.1.1.18
   H(+) + NADH(2-) + 2,4,6/3,5-pentahydroxycyclohexanone <=> myo-inositol + NAD(+)  (intracellular)
   Genes: PAU_02711
   KEGG R01183

5. dTDPglucose 4,6-hydro-lyase, EC 4.2.1.46
   H2O + dTDP-4-dehydro-6-deoxy-alpha-D-glucose <=> dTDP-alpha-D-glucose  (intracellular)
   Genes: PAU_04138 or MetaCyc_GJQ0_4277_MONOMER
   KEGG R06513

6. dTTP:alpha-D-glucose-1-phosphate thymidylyltransferase, EC 2.7.7.24, 2.7.7.33
   H(+) + diphosphate(3-) + dTDP-alpha-D-glucose <=> H(+) + dTTP(3-) + alpha-D-glucose 1-phosphate(2-)  (intracellular)
   Genes: PAU_04137 or PAU_04326 or MetaCyc_GJQ0_4276_MONOMER or MetaCyc_GJQ0_4482_MONOMER
   KEGG R02328

7. alpha-D-Glucose 1-phosphate 1,6-phosphomutase, EC 5.4.2.2, 5.4.2.5
   beta-D-glucose 6-phosphate(2-) <=> alpha-D-glucose 1-phosphate(2-)  (intracellular)
   Genes: PAU_02994
   KEGG R08639

Genes: PAU_01412, PAU_01359, PAU_02131, PAU_02129, PAU_02396, PAU_04138, MetaCyc_GJQ0_4277_MONOMER, PAU_04137, PAU_04326, MetaCyc_GJQ0_4276_MONOMER, MetaCyc_GJQ0_4482_MONOMER, PAU_02994, PAU_02711

Subsystem: Streptomycin biosynthesis